Adrenocorticotropic hormone receptor (Melanocortin receptor 5, Mc5r, UniProt P35345)

Organism: Rattus norvegicus

Function
Receptor for MSH (alpha, beta and gamma) and ACTH. The activity of this receptor is mediated by G proteins which activate adenylate cyclase. This receptor is a possible mediator of the immunomodulation properties of melanocortins.

Transport
Corticotropin: Extracellular Space => Cytosol; transporter in Cell Membrane

Reactions it takes part in
Adrenocorticotropic hormone receptor + Guanosine triphosphate => Adrenocorticotropic hormone receptor + Guanine nucleotide-binding protein alpha + Guanine nucleotide-binding protein gamma-beta + Guanosine diphosphate; catalysed by Guanine nucleotide-binding protein alpha-beta-gamma